A KEGG organism pathway
Organism: Charadrius vociferus (killdeer) (Eukaryotes > Animals > Birds > other Neoaves)
The steps and any description are KEGG's general ones. This genome's genes are matched to them by orthology.

Genes:
* MXRA8 (104290489): matrix-remodeling-associated protein 8 [K24402]
* PHB1 (104292782): prohibitin isoform X1 [K17080]
* TYRO3 (104295880): tyrosine-protein kinase receptor TYRO3 [K05116; EC 2.7.10.1]
* 104296008: hepatic lectin-like [K06563]

Compounds on the reference map, across all species:
Chondroitin sulfate; Heparan sulfate

Name of this pathway: Virion - Flavivirus and Alphavirus - Charadrius vociferus (killdeer)
KEGG pathway cvf03264
Class: Genetic Information Processing > Information processing in viruses
